Alanine, aspartate and glutamate metabolism - Oculina patagonica
KEGG pathway opg00250
Organism: Oculina patagonica
The steps and any description are KEGG's general ones. This genome's genes are matched to them by orthology.
Only part of this genome's gene assignments is listed here.
Class: Metabolism > Amino acid metabolism

[Reactions]
- L-Glutamine => Ammonia + L-Glutamate. L-Glutamine + H2O <=> L-Glutamate + Ammonia (R00256, EC 6.3.5.5). Catalysed by carbamoyl-phosphate synthase / aspartate carbamoyltransferase / dihydroorotase: LOC144646595 (144646595).
- L-Glutamine => Carbamoyl phosphate. 2 ATP + L-Glutamine + HCO3- + H2O <=> 2 ADP + Orthophosphate + L-Glutamate + Carbamoyl phosphate (R00575, EC 6.3.5.5). Catalysed by carbamoyl-phosphate synthase / aspartate carbamoyltransferase / dihydroorotase: LOC144646595.
- L-Aspartate => N6-(1,2-Dicarboxyethyl)-AMP. GTP + IMP + L-Aspartate <=> GDP + Orthophosphate + N6-(1,2-Dicarboxyethyl)-AMP (R01135, EC 6.3.4.4). Catalysed by adenylosuccinate synthase: LOC144634758 (144634758).
- L-Aspartate => N-Carbamoyl-L-aspartate. Carbamoyl phosphate + L-Aspartate <=> Orthophosphate + N-Carbamoyl-L-aspartate (R01397, EC 2.1.3.2). Catalysed by carbamoyl-phosphate synthase / aspartate carbamoyltransferase / dihydroorotase: LOC144646595.
- L-Aspartate => N-(L-Arginino)succinate. ATP + L-Citrulline + L-Aspartate <=> AMP + Diphosphate + N-(L-Arginino)succinate (R01954, EC 6.3.4.5). Catalysed by argininosuccinate synthase: LOC144630364 (144630364).
